Organism: Campylorhamphus procurvoides. Proteins placed by automatic annotation (unreviewed entries).

Other members. Genes: Phka1 (CAMPRO_R08491, A0A851MSJ2), Phkb (CAMPRO_R10335, A0A851N369), Phka2 (CAMPRO_R03698, A0A851N6G1)

Pathway: glycogen metabolism (glycan biosynthesis) in Campylorhamphus procurvoides.
